# Glycine, serine and threonine metabolism - Flavobacterium panici
KEGG pathway fpb00260
Organism: Flavobacterium panici (Prokaryotes > Bacteria > Bacteroidota > Flavobacterium)
Projected from a reference pathway through KEGG orthologs, so not all of it need apply to this organism.
Class: Metabolism > Amino acid metabolism

Threonine biosynthesis, aspartate => homoserine => threonine (module M00018, complete in this genome)
(1) L-Aspartate => 4-Phospho-L-aspartate. ATP + L-Aspartate <=> ADP + 4-Phospho-L-aspartate (R00480, EC 2.7.2.4). Catalysed by aspartate kinase: NLJ00_03070; bifunctional aspartokinase / homoserine dehydrogenase 1: thrA (NLJ00_13765), NLJ00_07885, thrA (NLJ00_07900).
(2) 4-Phospho-L-aspartate => L-Aspartate 4-semialdehyde. L-Aspartate 4-semialdehyde + Orthophosphate + NADP+ <=> 4-Phospho-L-aspartate + NADPH + H+ (R02291, EC 1.2.1.11). Catalysed by aspartate-semialdehyde dehydrogenase: NLJ00_06960.
(3) L-Aspartate 4-semialdehyde <=> L-Homoserine. L-Homoserine + NAD+ <=> L-Aspartate 4-semialdehyde + NADH + H+ (R01773, EC 1.1.1.3). Catalysed by bifunctional aspartokinase / homoserine dehydrogenase 1: thrA, NLJ00_07885. Alternatively: L-Homoserine + NADP+ <=> L-Aspartate 4-semialdehyde + NADPH + H+ (R01775, EC 1.1.1.3). Catalysed by bifunctional aspartokinase / homoserine dehydrogenase 1: thrA, NLJ00_07885.
(4) L-Homoserine => O-Phospho-L-homoserine. ATP + L-Homoserine <=> ADP + O-Phospho-L-homoserine (R01771, EC 2.7.1.39). Catalysed by homoserine kinase: NLJ00_13760.
(5) O-Phospho-L-homoserine => L-Threonine. O-Phospho-L-homoserine + H2O <=> L-Threonine + Orthophosphate (R01466, EC 4.2.3.1). Catalysed by threonine synthase: thrC (NLJ00_13755).

Serine biosynthesis, glycerate-3P => serine (module M00020, complete in this genome)
(1) 3-Phospho-D-glycerate <=> 3-Phosphonooxypyruvate. 3-Phospho-D-glycerate + NAD+ <=> 3-Phosphonooxypyruvate + NADH + H+ (R01513, EC 1.1.1.95). Catalysed by D-3-phosphoglycerate dehydrogenase / 2-oxoglutarate reductase: NLJ00_04625, NLJ00_13185.
(2) 3-Phosphonooxypyruvate <=> O-Phospho-L-serine. O-Phospho-L-serine + 2-Oxoglutarate <=> 3-Phosphonooxypyruvate + L-Glutamate (R04173, EC 2.6.1.52). Catalysed by phosphoserine aminotransferase: serC (NLJ00_13190).
(3) O-Phospho-L-serine => L-Serine. O-Phospho-L-serine + H2O <=> L-Serine + Orthophosphate (R00582, EC 3.1.3.3). Catalysed by phosphoserine phosphatase: serB (NLJ00_09045).

Glycine cleavage system (module M00621, complete in this genome)
(1) Glycine + Lipoylprotein <=> [Protein]-S8-aminomethyldihydrolipoyllysine + CO2 (R03425, EC 1.4.4.2). Catalysed by glycine cleavage system P protein (glycine dehydrogenase): gcvP (NLJ00_02465).
(2) [Protein]-S8-aminomethyldihydrolipoyllysine + Tetrahydrofolate <=> Dihydrolipoylprotein + 5,10-Methylenetetrahydrofolate + Ammonia (R04125, EC 2.1.2.10). Catalysed by glycine cleavage system T protein (aminomethyltransferase): gcvT (NLJ00_13695).
(3) Dihydrolipoylprotein => Lipoylprotein. Dihydrolipoylprotein + NAD+ <=> Lipoylprotein + NADH + H+ (R03815, EC 1.8.1.4). Catalysed by dihydrolipoyl dehydrogenase: lpdA (NLJ00_16015), lpdA (NLJ00_22895), lpdA (NLJ00_11550).
(4) From the substrate of step 2: Glycine + Tetrahydrofolate => Ammonia + 5,10-Methylenetetrahydrofolate. Glycine + Tetrahydrofolate + NAD+ <=> 5,10-Methylenetetrahydrofolate + Ammonia + CO2 + NADH + H+ (R01221, EC 1.4.1.27). Catalysed by glycine cleavage system P protein (glycine dehydrogenase): gcvP; dihydrolipoyl dehydrogenase: lpdA; glycine cleavage system T protein (aminomethyltransferase): gcvT; glycine cleavage system H protein: gcvH (NLJ00_08745).

Further reactions
Glycine <=> L-Serine. 5,10-Methylenetetrahydrofolate + Glycine + H2O <=> Tetrahydrofolate + L-Serine (R00945, EC 2.1.2.1). Catalysed by glycine hydroxymethyltransferase: NLJ00_15885.
L-Serine => Pyruvate. L-Serine <=> Pyruvate + Ammonia (R00220, EC 4.3.1.17, 4.3.1.19). Catalysed by L-serine dehydratase: NLJ00_23095; threonine dehydratase: ilvA (NLJ00_10360).
L-Serine + L-Homocysteine => L-Cystathionine. L-Serine + L-Homocysteine <=> L-Cystathionine + H2O (R01290, EC 4.2.1.22). Catalysed by cystathionine beta-synthase: NLJ00_13670, NLJ00_10480.
L-2,4-Diaminobutanoate => 1,3-Diaminopropane. L-2,4-Diaminobutanoate <=> 1,3-Diaminopropane + CO2 (R07650, EC 4.1.1.86). Catalysed by L-2,4-diaminobutyrate decarboxylase: NLJ00_19465.
L-Threonine <=> Glycine. L-Threonine <=> Glycine + Acetaldehyde (R00751, EC 4.1.2.48). Catalysed by threonine aldolase: NLJ00_13655.
Glycine <=> L-2-Amino-3-oxobutanoic acid. Acetyl-CoA + Glycine <=> CoA + L-2-Amino-3-oxobutanoic acid (R00371, EC 2.3.1.29). Catalysed by glycine C-acetyltransferase: kbl (NLJ00_03850), NLJ00_12990.
Glycine <=> L-Allothreonine. L-Allothreonine <=> Glycine + Acetaldehyde (R06171, EC 4.1.2.48). Catalysed by threonine aldolase: NLJ00_13655.
L-Threonine => 2-Oxobutanoate. L-Threonine <=> 2-Oxobutanoate + Ammonia (R00996, EC 4.3.1.19). Catalysed by threonine dehydratase: ilvA.
L-Serine => L-Cysteine. L-Serine + Hydrogen sulfide <=> L-Cysteine + H2O (R00891, EC 4.2.1.22). Catalysed by cystathionine beta-synthase: NLJ00_13670, NLJ00_10480.
L-Serine => Phosphatidylserine. CDP-diacylglycerol + L-Serine <=> CMP + Phosphatidylserine (R01800, EC 2.7.8.8). Catalysed by CDP-diacylglycerol---serine O-phosphatidyltransferase: NLJ00_01755.
L-Serine => L-Tryptophan. L-Serine + Indoleglycerol phosphate <=> L-Tryptophan + D-Glyceraldehyde 3-phosphate + H2O (R02722, EC 4.2.1.20). Catalysed by tryptophan synthase alpha chain: trpA (NLJ00_24110); tryptophan synthase beta chain: trpB (NLJ00_24095).
2-Phospho-D-glycerate <=> 3-Phospho-D-glycerate (R01518, EC 5.4.2.12). Catalysed by 2,3-bisphosphoglycerate-independent phosphoglycerate mutase: gpmI (NLJ00_09320).

Modules complete in this genome
Serine biosynthesis, glycerate-3P => serine (M00020)
Threonine biosynthesis, aspartate => homoserine => threonine (M00018)
Glycine cleavage system (M00621)
